RNA degradation - Paenibacillus elgii
KEGG pathway pelg03018
Organism: Paenibacillus elgii (Prokaryotes > Bacteria > Bacilli > Paenibacillus)
Derived from the reference map by orthology, which does not show that the pathway is active here.
Only part of this genome's gene assignments is listed here.
Class: Genetic Information Processing > Folding, sorting and degradation

[Genes]
pfkA (ACJ7K1_09635): 6-phosphofructokinase 1 [K00850; EC 2.7.1.11]
pfkA (ACJ7K1_34785): 6-phosphofructokinase 1 [K00850; EC 2.7.1.11]
ppk1 (ACJ7K1_08500): polyphosphate kinase [K00937; EC 2.7.4.1]
pnp (ACJ7K1_18610): polyribonucleotide nucleotidyltransferase [K00962; EC 2.7.7.8]
eno (ACJ7K1_30160): enolase 1/2/3 [K01689; EC 4.2.1.11]
rho (ACJ7K1_30470): transcription termination factor Rho [K03628]
recQ (ACJ7K1_29485): ATP-dependent DNA helicase RecQ [K03654; EC 5.6.2.4]
dnaK (ACJ7K1_20825): molecular chaperone DnaK [K04043]
groL (ACJ7K1_28590): chaperonin GroEL [K04077; EC 5.6.1.7]
ACJ7K1_29355: DEAD/DEAH box helicase [K05592; EC 5.6.2.7]
rnr (ACJ7K1_30140): ribonuclease R [K12573; EC 3.1.13.1]
ACJ7K1_18565: ribonuclease J [K12574; EC 3.1.-.-]
rny (ACJ7K1_18475): ribonucrease Y [K18682; EC 3.1.-.-]
